One subsystem of Path2Models BMID000000141820, a genome-scale metabolic model of Azospirillum sp. (strain B510): 12 reactions and 20 genes.
The model assigns no subsystems; reactions are grouped by the KEGG pathway of their KEGG reaction, so a group may be only a fragment of its pathway. Arrows are two-way because the pipeline did not curate directions.

1. Thiamin hydrolase, EC 3.5.99.2
   H2O + Thiamine <-> H(+) + 4-amino-5-hydroxymethyl-2-methylpyrimidine + 5-(2-hydroxyethyl)-4-methylthiazole  (intracellular)
   Genes: AZL_d02610

2. R03472
   4-amino-5-hydroxymethyl-2-methylpyrimidine <-> 5-amino-1-(5-phosphonato-D-ribosyl)imidazol-3-ium  (intracellular)
   Genes: AZL_005290

3. ATP:4-amino-5-hydroxymethyl-2-methylpyrimidine 5-phosphotransferase, EC 2.7.1.49
   H(+) + ADP + 4-amino-2-methyl-5-phosphonatomethylpyrimidine(2-) <-> ATP + 4-amino-5-hydroxymethyl-2-methylpyrimidine  (intracellular)
   Genes: AZL_e01260 or MetaCyc_GBYD_5939_MONOMER

4. ATP:4-methyl-5-(2-hydroxyethyl)-thiazole 2-phosphotransferase, EC 2.7.1.50
   H(+) + ADP + 4-methyl-5-(2-phosphonatooxyethyl)thiazole(2-) <-> ATP + 5-(2-hydroxyethyl)-4-methylthiazole  (intracellular)
   Genes: MetaCyc_GBYD_981_MONOMER

5. glycine oxidase, EC 1.4.3.19
   2-iminoacetate <-> glycine  (intracellular)
   Genes: AZL_004520

6. L-cysteine:[ThiI] sulfurtransferase, EC 2.8.1.7
   L-cysteine zwitterion + [Enzyme]-cysteine <-> L-alanine zwitterion + [Enzyme]-S-sulfanylcysteine  (intracellular)
   Genes: AZL_006550 or AZL_020090 or AZL_022530 or AZL_a00920 or AZL_c04300 or AZL_c05310

7. ATP:4-amino-2-methyl-5-phosphomethylpyrimidine phosphotransferase, EC 2.7.4.7
   2-Methyl-4-amino-5-hydroxymethylpyrimidine diphosphate + ADP <-> ATP + 4-amino-2-methyl-5-phosphonatomethylpyrimidine(2-)  (intracellular)
   Genes: AZL_e01260 or MetaCyc_GBYD_5939_MONOMER

8. 2-methyl-4-amino-5-hydroxymethylpyrimidine-diphosphate:4-methyl-5-(2-phosphoethyl)-thiazole 2-methyl-4-aminopyridine-5-methenyltransferase, EC 2.5.1.3
   H(+) + 2-Methyl-4-amino-5-hydroxymethylpyrimidine diphosphate + 4-methyl-5-(2-phosphonatooxyethyl)thiazole(2-) <-> diphosphate(3-) + thiamine(1+) monophosphate(2-)  (intracellular)
   Genes: AZL_009640 or AZL_a03280 or MetaCyc_GBYD_3281_MONOMER or MetaCyc_GBYD_981_MONOMER

9. ATP:thiamin-phosphate phosphotransferase, EC 2.7.4.16
   ATP + thiamine(1+) monophosphate(2-) <-> ADP + Thiamine diphosphate  (intracellular)
   Genes: AZL_010130 or MetaCyc_GBYD_1030_MONOMER

10. Thiamin diphosphate phosphohydrolase, EC 3.6.1.15
   H2O + Thiamine diphosphate <-> H(+) + thiamine(1+) monophosphate(2-) + phosphate  (intracellular)
   Genes: AZL_010130

11. 1-Deoxy-D-xylulose-5-phosphate pyruvate-lyase (carboxylating), EC 2.2.1.7
   H(+) + pyruvate + D-glyceraldehyde 3-phosphate <-> CO(2) + 1-deoxy-D-xylulose 5-phosphate(2-)  (intracellular)
   Genes: AZL_c00990 or MetaCyc_GBYD_6279_MONOMER or MetaCyc_GBYD_4842_MONOMER

12. 2-(2-carboxy-4-methylthiazol-5-yl)ethyl phosphate isomerase, EC 5.3.99.10
   2-(2-carboxy-4-methylthiazol-5-yl)ethyl phosphate <-> (R,Z)- 2-(2-carboxy-4-methylthiazol-5(2H)-ylidene)ethyl phosphate  (intracellular)

Genes: AZL_010130, MetaCyc_GBYD_1030_MONOMER, AZL_d02610, AZL_004520, AZL_006550, AZL_020090, AZL_022530, AZL_a00920, AZL_c04300, AZL_c05310, AZL_005290, AZL_e01260, MetaCyc_GBYD_5939_MONOMER, AZL_009640, AZL_a03280, MetaCyc_GBYD_3281_MONOMER, MetaCyc_GBYD_981_MONOMER, AZL_c00990, MetaCyc_GBYD_6279_MONOMER, MetaCyc_GBYD_4842_MONOMER

Subsystem: Thiamine metabolism